# Cell wall organisation > cutin and suberin > biosynthesis regulation

Organism: Hordeum vulgare
Source: MapMan bin assignment (PLAZA 5.0)

Cell wall organisation > cutin and suberin > biosynthesis regulation > transcription factor (SHN) (2):
- Horvu_MOREX_6H01G251500
- Horvu_MOREX_7H01G525800

Cell wall organisation > cutin and suberin > biosynthesis regulation > regulatory protein (CFL) (1):
Horvu_MOREX_6H01G301200

Identifier: 21.9.3
Parent bin: Cell wall organisation > cutin and suberin
Child terms with annotated genes: Cell wall organisation > cutin and suberin > biosynthesis regulation > transcription factor (SHN) (2); Cell wall organisation > cutin and suberin > biosynthesis regulation > regulatory protein (CFL) (1)
